Clusters of the STRING functional association network
Organism: Cajanus cajan
Each line gives the genes, then the name.

KK1_045447, KK1_044244, KK1_042226, KK1_042227, KK1_041345, KK1_040684, KK1_039585, KK1_039586, KK1_035166, KK1_031866, KK1_028340, KK1_028332, KK1_025551, KK1_019572, KK1_019580, KK1_024148, KK1_021705, KK1_022141, KK1_022257, KK1_010568, KK1_006938, KK1_049273 -> Glycosyl hydrolase family 100, and GDSL lipase/esterase-like, plant
KK1_045447, KK1_044244, KK1_042227, KK1_041345, KK1_040684, KK1_039586, KK1_035166, KK1_028340, KK1_025551, KK1_019572, KK1_019580, KK1_024148, KK1_022141, KK1_006938, KK1_049273 -> Glycosyl hydrolase family 100, and GDSL lipase/esterase-like, plant
KK1_042227, KK1_041345, KK1_039586, KK1_028340, KK1_025551, KK1_024148, KK1_022141 -> Mixed, incl. Alkaline and neutral invertase, and Fasciclin-like arabinogalactan protein, group A
KK1_045447, KK1_044244, KK1_040684, KK1_019580, KK1_006938, KK1_049273 -> Glycosyl hydrolase family 100, and GDSL lipase/esterase-like, plant
KK1_045389, KK1_041446, KK1_032116, KK1_032117, KK1_029499 -> Lipase, GDSL, active site, and GDSL lipase/esterase-like, plant
KK1_039227, KK1_027237, KK1_025452, KK1_001069, KK1_013161 -> Heat shock factor
KK1_045091, KK1_040453, KK1_034569, KK1_031021, KK1_009222 -> Mixed, incl. GDSL lipase/esterase-like, plant
KK1_045433, KK1_043383, KK1_043092, KK1_040683, KK1_037454, KK1_036398, KK1_036074, KK1_035540, KK1_033406, KK1_032752, KK1_031460, KK1_031198, KK1_027791, KK1_027177, KK1_026254, KK1_025002, KK1_001758, KK1_002861, KK1_002852, KK1_003817, KK1_015176, KK1_023556, KK1_016779, KK1_011560, KK1_012981, KK1_010350, KK1_004658, KK1_007030, KK1_007705 -> GDSL lipase/esterase-like, plant, and Alpha-Amylase Inhibitors (AAI), Lipid Transfer (LT) and Seed Storage (SS) Protein
KK1_043383, KK1_037454, KK1_036398, KK1_036074, KK1_035540, KK1_032752, KK1_031198, KK1_026254, KK1_025002, KK1_001758, KK1_003817, KK1_015176, KK1_016779, KK1_012981, KK1_004658, KK1_007705 -> GDSL-like Lipase/Acylhydrolase, and Casparian strip
KK1_037454, KK1_036398, KK1_036074, KK1_032752, KK1_031198, KK1_001758, KK1_003817, KK1_015176, KK1_016779, KK1_012981, KK1_007705 -> Mixed, incl. GDSL lipase/esterase-like, plant, and Lignin degradation
KK1_036074, KK1_031198, KK1_001758, KK1_003817, KK1_016779, KK1_012981 -> GDSL lipase/esterase-like, plant, and Peroxidase, active site
KK1_043383, KK1_035540, KK1_026254, KK1_025002, KK1_004658 -> Casparian strip, and GDSL-like Lipase/Acylhydrolase
KK1_045433, KK1_043092, KK1_040683, KK1_033406, KK1_031460, KK1_027791, KK1_027177, KK1_002861, KK1_002852, KK1_023556, KK1_011560, KK1_010350, KK1_007030 -> Acetylesterase activity, and GDSL lipase/esterase-like, plant
KK1_043092, KK1_027177, KK1_002861, KK1_023556, KK1_011560 -> Mixed, incl. Acetylesterase activity, and GDSL-like Lipase/Acylhydrolase family
KK1_047237, KK1_045470, KK1_040811, KK1_039976, KK1_038952, KK1_031635, KK1_000996, KK1_002280, KK1_014888, KK1_017053, KK1_017051, KK1_012266, KK1_021560, KK1_021662, KK1_011301, KK1_005536, KK1_006291, KK1_006334 -> Mixed, incl. Probable inactive purple acid phosphatase 14/16/28/29, and Knr4/Smi1-like domain superfamily
KK1_040811, KK1_039976, KK1_038952, KK1_014888, KK1_017053, KK1_017051, KK1_011301, KK1_005536 -> Mixed, incl. Probable inactive purple acid phosphatase 14/16/28/29, and Glycosyltransferase BC10-like
KK1_047237, KK1_031635, KK1_012266, KK1_021560, KK1_021662, KK1_006291, KK1_006334 -> Mixed, incl. Probable inactive purple acid phosphatase 14/16/28/29, and Knr4/Smi1-like domain superfamily
KK1_044032, KK1_044063, KK1_042011, KK1_040076, KK1_039715, KK1_033752, KK1_030922, KK1_025697, KK1_004212, KK1_023034, KK1_016911, KK1_018400, KK1_011428, KK1_023957, KK1_024229, KK1_008797, KK1_009626, KK1_005689, KK1_019949, KK1_020693 -> Mixed, incl. Copine, C-terminal, and Truncated hemoglobin
KK1_042011, KK1_040076, KK1_033752, KK1_025697, KK1_016911, KK1_018400, KK1_023957, KK1_024229, KK1_008797, KK1_009626, KK1_005689, KK1_019949 -> Mixed, incl. Copine, C-terminal, and Protein phosphatase inhibitor 2 (IPP-2)
KK1_042011, KK1_018400, KK1_024229, KK1_008797, KK1_019949 -> Copine, C-terminal, and Protein phosphatase inhibitor 2 (IPP-2)
KK1_044032, KK1_044063, KK1_039715, KK1_011428, KK1_020693 -> Truncated hemoglobin, and Copine, C-terminal
KK1_036383, KK1_036164, KK1_036163, KK1_035896, KK1_034655, KK1_033810, KK1_032805, KK1_031627, KK1_031403, KK1_031400, KK1_030036, KK1_029921, KK1_029383, KK1_027358, KK1_026536, KK1_026527, KK1_026535, KK1_026533, KK1_001422, KK1_002667, KK1_002983, KK1_003078, KK1_004408, KK1_014271, KK1_014268, KK1_015868, KK1_017381, KK1_018200, KK1_018398, KK1_018425, KK1_018423, KK1_018589, KK1_018595, KK1_018596, KK1_018592, KK1_018594, KK1_018820, KK1_019536, KK1_019619, KK1_019620, KK1_011764, KK1_011767, KK1_012585, KK1_012586, KK1_023828, KK1_024055, KK1_009326, KK1_009415, KK1_010371, KK1_011197, KK1_011195, KK1_005473, KK1_005639, KK1_007798, KK1_007797, KK1_049022, KK1_050608 -> Multi antimicrobial extrusion protein, and SOUL heme-binding protein
KK1_036164, KK1_036163, KK1_034655, KK1_032805, KK1_031403, KK1_031400, KK1_030036, KK1_029921, KK1_001422, KK1_002667, KK1_003078, KK1_004408, KK1_014271, KK1_015868, KK1_017381, KK1_018200, KK1_018398, KK1_018425, KK1_018423, KK1_018589, KK1_018595, KK1_018596, KK1_018592, KK1_018594, KK1_018820, KK1_019536, KK1_019620, KK1_011764, KK1_012585, KK1_012586, KK1_023828, KK1_009326, KK1_005473, KK1_005639, KK1_007798, KK1_050608 -> Multi antimicrobial extrusion protein
KK1_036164, KK1_036163, KK1_034655, KK1_032805, KK1_031403, KK1_031400, KK1_029921, KK1_001422, KK1_002667, KK1_003078, KK1_004408, KK1_015868, KK1_017381, KK1_018200, KK1_018398, KK1_018425, KK1_018423, KK1_018589, KK1_018596, KK1_018592, KK1_018820, KK1_019536, KK1_019620, KK1_011764, KK1_012585, KK1_012586, KK1_023828, KK1_009326, KK1_005639, KK1_007798, KK1_050608 -> Multi antimicrobial extrusion protein
KK1_036164, KK1_036163, KK1_034655, KK1_032805, KK1_031403, KK1_029921, KK1_001422, KK1_002667, KK1_004408, KK1_015868, KK1_017381, KK1_018200, KK1_018398, KK1_018425, KK1_018423, KK1_018820, KK1_019536, KK1_019620, KK1_011764, KK1_012585, KK1_012586, KK1_023828, KK1_009326, KK1_005639, KK1_007798, KK1_050608 -> MatE, and Mitochondrial tRNA processing
KK1_029921, KK1_002667, KK1_015868, KK1_017381, KK1_018398, KK1_018425, KK1_018423, KK1_018820, KK1_019620, KK1_011764, KK1_012585, KK1_012586, KK1_023828, KK1_009326, KK1_005639, KK1_007798, KK1_050608 -> Multidrug and toxic compound extrusion family, eukaryotic, and Mitochondrial tRNA processing
KK1_002667, KK1_015868, KK1_017381, KK1_018398, KK1_018425, KK1_018820, KK1_019620, KK1_011764, KK1_023828, KK1_005639, KK1_050608 -> Xenobiotic export from cell
KK1_015868, KK1_017381, KK1_019620, KK1_005639, KK1_050608 -> Mixed, incl. Mitochondrial tRNA processing, and tRNA N1-guanine methylation
KK1_036164, KK1_036163, KK1_032805, KK1_001422, KK1_004408, KK1_018200 -> Multi antimicrobial extrusion protein DinF-like, and Multidrug and toxic compound extrusion family, eukaryotic
KK1_035896, KK1_033810, KK1_031627, KK1_029383, KK1_027358, KK1_026536, KK1_026527, KK1_026535, KK1_026533, KK1_002983, KK1_024055, KK1_009415, KK1_010371, KK1_011197, KK1_011195 -> SOUL heme-binding protein, and MEMO1 family
KK1_035896, KK1_029383, KK1_026527, KK1_002983, KK1_009415 -> Peptidase S49, and MEMO1 family
KK1_033810, KK1_026536, KK1_026535, KK1_024055, KK1_010371, KK1_011197, KK1_011195 -> SOUL heme-binding protein
KK1_044344, KK1_038605, KK1_032549, KK1_029669, KK1_025759, KK1_001809, KK1_002698, KK1_016494, KK1_013580, KK1_007607, KK1_020339, KK1_047805 -> Mixed, incl. Plant PDR ABC transporter associated, and Multidrug and toxic compound extrusion family, eukaryotic
KK1_032549, KK1_029669, KK1_025759, KK1_001809, KK1_013580, KK1_007607, KK1_020339 -> Mixed, incl. Plant PDR ABC transporter associated, and Bax inhibitor 1-related
KK1_046704, KK1_045153, KK1_040385, KK1_040382, KK1_039886, KK1_038736, KK1_038246, KK1_036578, KK1_035832, KK1_030891, KK1_028049, KK1_026209, KK1_014446, KK1_012421, KK1_012812, KK1_022410, KK1_009410, KK1_009452, KK1_004907, KK1_005812, KK1_007461, KK1_020402, KK1_005453, KK1_046087 -> Mixed, incl. Mitochondrial glycoprotein, and Protein E6-like
KK1_045482, KK1_044601, KK1_039043, KK1_028977, KK1_008476 -> Protein oxidation, and HAD-superfamily hydrolase, subfamily IA, REG-2-like
KK1_046704, KK1_045153, KK1_040385, KK1_040382, KK1_039886, KK1_038736, KK1_038246, KK1_036578, KK1_035832, KK1_028049, KK1_026209, KK1_014446, KK1_012812, KK1_022410, KK1_009410, KK1_009452, KK1_004907, KK1_005812, KK1_020402 -> Mixed, incl. Mitochondrial glycoprotein, and Protein E6-like
KK1_046704, KK1_045153, KK1_040385, KK1_040382, KK1_039886, KK1_036578, KK1_026209, KK1_014446, KK1_022410, KK1_009452, KK1_004907, KK1_005812 -> Mixed, incl. Protein E6-like, and PPPDE peptidase domain
KK1_045153, KK1_040385, KK1_040382, KK1_039886, KK1_005812 -> Mixed, incl. Mitochondrial glycoprotein, and Enzyme activator complex
KK1_038736, KK1_038246, KK1_028049, KK1_012812, KK1_009410 -> Mitochondrial glycoprotein, and Solute carrier family 35
